Lipoprotein biosynthesis (diacylglyceryl transfer) in Corynebacterium maris DSM 45190

Class: Protein modification. Proteins placed by automatic annotation (unreviewed entries).

Member: phosphatidylglycerol--prolipoprotein diacylglyceryl transferase (EC 2.5.1.145). Genes: lgt (B841_08445, S5SVS5)
  L-cysteinyl-[prolipoprotein] + a 1,2-diacyl-sn-glycero-3-phospho-(1'-sn-glycerol) = an S-1,2-diacyl-sn-glyceryl-L-cysteinyl-[prolipoprotein] + sn-glycerol 1-phosphate + H(+) [RHEA:56712]
